L-serine biosynthesis in Planobispora rosea

Class: Amino-acid biosynthesis. Proteins placed by automatic annotation (unreviewed entries).

Sub-pathway: L-serine from 3-phospho-D-glycerate
Step 1 of 3: phosphoglycerate dehydrogenase (EC 1.1.1.95); 2-oxoglutarate reductase (EC 1.1.1.399). Genes: Pro02_31360 (A0A8J3S0F7)
  (2R)-3-phosphoglycerate + NAD(+) = 3-phosphooxypyruvate + NADH + H(+) [RHEA:12641]
  (R)-2-hydroxyglutarate + NAD(+) = 2-oxoglutarate + NADH + H(+) [RHEA:49612]
Step 2 of 3: phosphoserine transaminase (EC 2.6.1.52). Genes: serC (Pro02_52370, A0A8J3S8A4)
  O-phospho-L-serine + 2-oxoglutarate = 3-phosphooxypyruvate + L-glutamate [RHEA:14329]
  4-(phosphooxy)-L-threonine + 2-oxoglutarate = (R)-3-hydroxy-2-oxo-4-phosphooxybutanoate + L-glutamate [RHEA:16573]
Step 3 of 3: phosphoserine phosphatase (EC 3.1.3.3). Genes: Pro02_27290 (A0A8J3S1T5)
  O-phospho-L-serine + H2O = L-serine + phosphate [RHEA:21208]
  O-phospho-D-serine + H2O = D-serine + phosphate [RHEA:24873]
